Arsenic uptake and detoxification

Organism: Solanum tuberosum
Source: Plant Reactome R-STU-9618218; GO: arsenate ion transmembrane transport (GO:1901684)

Inferred computationally, by protein orthology, from the curated rice pathway; names of forms and residue numbers follow that pathway's proteins.

Parent pathway: Response to heavy metals

Steps (the source gives no order):

Reaction 1: Arsenite import by aquaporins
Inputs: arsenite(3-) [extracellular region]
Outputs: arsenite(3-) [cytosol]
Catalysed by: Aquaporins [plasma membrane], arsenite transmembrane transporter activity
Where:
  Aquaporins = any of Homologues of NIP1;1, PGSC0003DMG402013710, PGSC0003DMG400005803, Homologues of PIP2;4, LOC102601661
  Homologues of NIP1;1 = any of PGSC0003DMG400028456, LOC102591600, LOC102581997, LOC102596712
  Homologues of PIP2;4 = any of LOC102582125, LOC102587816, LOC102596028, PGSC0003DMG401020908, PGSC0003DMG402020908, PGSC0003DMG400008078

Reaction 2: Arsenite import by NRAMP1
Inputs: arsenite(3-) [extracellular region]
Outputs: arsenite(3-) [cytosol]
Catalysed by: LOC102584518 [plasma membrane], arsenite transmembrane transporter activity

Reaction 3: Conversion of As(V) to As(III)
Inputs: arsenate + GSH
Outputs: GSSG + arsenite(3-)
Location: cytosol
Catalysed by: LOC102594050, arsenate reductase (glutaredoxin) activity (EC 1.20.4.1)
Where:
  arsenate = arsenic acid
  GSH = glutathionate(1-)
  GSSG = glutathione disulfide(2-)

Reaction 4: DMAA import
Inputs: DMAA [extracellular region]
Outputs: DMAA [cytosol]
Catalysed by: PGSC0003DMG402013710 [plasma membrane], obsolete inorganic molecular entity transmembrane transporter activity
Where:
  DMAA = dimethylarsinic acid

Reaction 5: MMAA import
Inputs: MMAA [extracellular region]
Outputs: MMAA [cytosol]
Where:
  MMAA = methylarsonic acid

Participating genes (15): LOC102581997, LOC102582125, LOC102584518, LOC102587816, LOC102591600, LOC102594050, LOC102596028, LOC102596712, LOC102601661, PGSC0003DMG400005803, PGSC0003DMG400008078, PGSC0003DMG400028456, PGSC0003DMG401020908, PGSC0003DMG402013710, PGSC0003DMG402020908